Pathway: Homologous recombination - Azorhizobium caulinodans
KEGG pathway azc03440
Organism: Azorhizobium caulinodans (Prokaryotes > Bacteria > Alphaproteobacteria > Azorhizobium)
Projected from a reference pathway through KEGG orthologs, so not all of it need apply to this organism.
Class: Genetic Information Processing > Replication and repair

[Genes]
* recJ (AZC_1851): RecJ exonuclease [K07462; EC 3.1.-.-]
* AZC_2886: single-stranded DNA-binding protein [K03111]
* recF (AZC_1012): DNA replication and repair protein [K03629]
* recO (AZC_2006): recombination protein O [K03584]
* recR (AZC_0147): recombination protein [K06187]
* recA (AZC_2855): RecA protein [K03553]
* AZC_4464: DNA polymerase A [K02335; EC 2.7.7.7]
* ruvA (AZC_0515): DNA recombination protein [K03550]
* ruvB (AZC_0519): holliday junction DNA helicase [K03551; EC 5.6.2.4]
* ruvC (AZC_0513): crossover junction endodeoxyribonuclease [K01159; EC 3.1.21.10]
* AZC_1725: helicase [K03655; EC 5.6.2.4]
* AZC_1691: DNA polymerase III alpha subunit [K02337; EC 2.7.7.7]
* AZC_1013: DNA polymerase III beta chain [K02338; EC 2.7.7.7]
* AZC_0142: ATPase [K02343; EC 2.7.7.7]
* AZC_0569: DNA polymerase III [K02340; EC 2.7.7.7]
* AZC_2174: putative DNA polymerase III delta prime subunit [K02341; EC 2.7.7.7]
* AZC_2481: putative exonuclease [K02342; EC 2.7.7.7]
* AZC_0005: DNA polymerase III [K02342; EC 2.7.7.7]
* AZC_0540: DNA polymerase III chi subunit [K02339; EC 2.7.7.7]
* AZC_4144: primosomal protein [K04066; EC 5.6.2.4]
